Glycerolipid metabolism in unclassified Clostridiales 5 (metagenomic species pangenome msp_0761)
Subsystem of Gut microbiome atlas model msp_0761, a genome-scale metabolic model of unclassified Clostridiales 5 (metagenomic species pangenome msp_0761). It holds 12 reactions.
The model file names no subsystems; reactions are grouped by the subsystem or pathway that their identifiers have in BiGG, VMH, KEGG or MetaCyc, so a group may be only a fragment of its pathway.

- NADH + H+ + D-Glyceraldehyde => NAD + Glycerol in the cytosol. Glycerol:NAD+ oxidoreductase (EC 1.1.1.1, 1.1.1.2, 1.1.1.21, 1.1.1.72), no gene assigned.
- ATP + Glycerol => ADP + Glycerol-3-phosphate in the cytosol. ATP:glycerol 3-phosphotransferase (EC 2.7.1.30), no gene assigned.
- Glycerol-3-phosphate + Acyl-CoA => CoA + 1-Acyl-sn-glycerol 3-phosphate in the cytosol. acyl-CoA:sn-glycerol-3-phosphate 1-O-acyltransferase (EC 2.3.1.15), no gene assigned.
- 1-Acyl-sn-glycerol 3-phosphate + Acyl-CoA => CoA + 1,2-diacyl-sn-glycerol 3-phosphate in the cytosol. 1-acylglycerol-3-phosphate O-acyltransferase (EC 2.3.1.51), no gene assigned.
- NADPH + H+ + D-Glyceraldehyde => NADP + Glycerol in the cytosol. Glycerol:NADP+ oxidoreductase (EC 1.1.1.1, 1.1.1.2, 1.1.1.21, 1.1.1.72), no gene assigned.
- Phosphatidylglycerol + Diglucosyl-diacylglycerol <=> 1,2-Diacyl-sn-glycerol + Glycerophosphoglycoglycerolipid in the cytosol. Phosphatidylglycerol:membrane-derived-oligosaccharide-D-glucose (EC 2.7.8.20), no gene assigned.
- ATP + 1,2-Diacyl-sn-glycerol => ADP + 1,2-diacyl-sn-glycerol 3-phosphate in the cytosol. ATP:1,2-diacylglycerol 3-phosphotransferase (EC 2.7.1.107), no gene assigned.
- H2O + 1,2-Diacyl-sn-glycerol => Carboxylic acid + H+ + Glyceride in the cytosol. 1,2-Diacyl-sn-glycerol acylhydrolase (EC 3.1.1.3, 3.1.1.79), no gene assigned.
- H2O + Glyceride => Carboxylic acid + H+ + Glycerol in the cytosol. Glycerol-ester acylhydrolase (EC 3.1.1.23, 3.1.1.79), no gene assigned.
- UDP-glucose + 1,2-Diacyl-sn-glycerol <=> UDP + Glcbeta1->3acyl2Gro in the cytosol. UDPglucose:1,2-diacylglycerol 3-D-glucosyltransferase (EC 2.4.1.157), no gene assigned.
- UDP-6-sulfoquinovose + 1,2-Diacyl-sn-glycerol <=> UDP + SQDG in the cytosol. UDP-sulfoquinovose:diacylglycerol alpha-D-sulfoquinovosyltransferase (EC 2.4.1.-), no gene assigned.
- H2O + DGDG => Galactose + MGDG in the cytosol. Digalactosyl-diacylglycerol galactohydrolase (EC 3.2.1.22), no gene assigned.